A KEGG organism pathway
Organism: Flavobacterium fluviale (Prokaryotes > Bacteria > Bacteroidota > Flavobacterium)
Genes are placed on KEGG's reference pathway by orthology. The organism may not use every step.

Reaction sequence 1 (genes listed for only part of it)
Step 1: Tetrahydrofolate <=> 5,10-Methylenetetrahydrofolate. 5,10-Methylenetetrahydrofolate + Glycine + H2O <=> Tetrahydrofolate + L-Serine (R00945, EC 2.1.2.1). Catalysed by glycine hydroxymethyltransferase: glyA (HYN86_12950).
Step 2: 5,10-Methylenetetrahydrofolate <=> 5,10-Methenyltetrahydrofolate. 5,10-Methylenetetrahydrofolate + NADP+ <=> 5,10-Methenyltetrahydrofolate + NADPH (R01220, EC 1.5.1.5). Catalysed by methylenetetrahydrofolate dehydrogenase (NADP+) / methenyltetrahydrofolate cyclohydrolase: HYN86_01205.
Step 3: 5,10-Methenyltetrahydrofolate <=> 10-Formyltetrahydrofolate. 5,10-Methenyltetrahydrofolate + H2O <=> 10-Formyltetrahydrofolate + H+ (R01655, EC 3.5.4.9). Catalysed by methylenetetrahydrofolate dehydrogenase (NADP+) / methenyltetrahydrofolate cyclohydrolase: HYN86_01205.
Step 4: 10-Formyltetrahydrofolate <=> Tetrahydrofolate. Reaction R00943. No gene is listed for this step.

Further reactions
5-Methyltetrahydrofolate <=> Tetrahydrofolate. 5-Methyltetrahydrofolate + L-Homocysteine <=> Tetrahydrofolate + L-Methionine (R00946, EC 2.1.1.13). Catalysed by 5-methyltetrahydrofolate--homocysteine methyltransferase: HYN86_07010, HYN86_07000.
Tetrahydrofolate <=> 5,10-Methylenetetrahydrofolate. [Protein]-S8-aminomethyldihydrolipoyllysine + Tetrahydrofolate <=> Dihydrolipoylprotein + 5,10-Methylenetetrahydrofolate + Ammonia (R04125, EC 2.1.2.10). Catalysed by glycine cleavage system T protein (aminomethyltransferase): gcvT (HYN86_11935).
5,10-Methylenetetrahydrofolate <=> Dihydrofolate. dUMP + 5,10-Methylenetetrahydrofolate <=> Dihydrofolate + dTMP (R02101, EC 2.1.1.45). Catalysed by thymidylate synthase: HYN86_06820.
Dihydrofolate <=> Tetrahydrofolate. Tetrahydrofolate + NAD+ <=> Dihydrofolate + NADH + H+ (R00936, EC 1.5.1.3). Catalysed by dihydrofolate reductase: HYN86_06805.
Dihydrofolate <=> Tetrahydrofolate. Tetrahydrofolate + NADP+ <=> Dihydrofolate + NADPH + H+ (R00939, EC 1.5.1.3). Catalysed by dihydrofolate reductase: HYN86_06805.
5,10-Methylenetetrahydrofolate => 5-Methyltetrahydrofolate. 5-Methyltetrahydrofolate + NAD+ <=> 5,10-Methylenetetrahydrofolate + NADH + H+ (R07168, EC 1.5.1.54). Catalysed by methylenetetrahydrofolate reductase (NADH): metF (HYN86_07015).
5,10-Methenyltetrahydrofolate => Folinic acid. Folinic acid <=> 5,10-Methenyltetrahydrofolate + H2O (R02300, EC 2.1.2.10). Catalysed by glycine cleavage system T protein (aminomethyltransferase): gcvT.
Folinic acid => 5,10-Methenyltetrahydrofolate. ATP + Folinic acid + H+ <=> ADP + Orthophosphate + 5,10-Methenyltetrahydrofolate (R02301, EC 6.3.3.2). Catalysed by 5-formyltetrahydrofolate cyclo-ligase: HYN86_03320.
5,10-Methenyltetrahydrofolate => Tetrahydrofolate. 5'-Phosphoribosylglycinamide + 5,10-Methenyltetrahydrofolate + H2O <=> 5'-Phosphoribosyl-N-formylglycinamide + Tetrahydrofolate (R04326, EC 2.1.2.2). Catalysed by phosphoribosylglycinamide formyltransferase 1: purN (HYN86_05215).
10-Formyltetrahydrofolate => Tetrahydrofolate. 10-Formyltetrahydrofolate + H2O <=> Formate + Tetrahydrofolate (R00944, EC 3.5.1.10). Catalysed by formyltetrahydrofolate deformylase: purU (HYN86_10835).
10-Formyltetrahydrofolate => Tetrahydrofolate. L-Methionyl-tRNA + 10-Formyltetrahydrofolate <=> Tetrahydrofolate + N-Formylmethionyl-tRNA (R03940, EC 2.1.2.9). Catalysed by methionyl-tRNA formyltransferase: HYN86_00660.
10-Formyltetrahydrofolate <=> Tetrahydrofolate. 10-Formyltetrahydrofolate + 5'-Phosphoribosylglycinamide <=> Tetrahydrofolate + 5'-Phosphoribosyl-N-formylglycinamide (R04325, EC 2.1.2.2). Catalysed by phosphoribosylglycinamide formyltransferase 1: purN.
10-Formyltetrahydrofolate <=> Tetrahydrofolate. 10-Formyltetrahydrofolate + 1-(5'-Phosphoribosyl)-5-amino-4-imidazolecarboxamide <=> Tetrahydrofolate + 1-(5'-Phosphoribosyl)-5-formamido-4-imidazolecarboxamide (R04560, EC 2.1.2.3). Catalysed by phosphoribosylaminoimidazolecarboxamide formyltransferase / IMP cyclohydrolase: HYN86_06760.
Folate => Tetrahydrofolate. Tetrahydrofolate + 2 NAD+ <=> Folate + 2 NADH + 2 H+ (R00937, EC 1.5.1.3). Catalysed by dihydrofolate reductase: HYN86_06805.
Folate => Tetrahydrofolate. Tetrahydrofolate + 2 NADP+ <=> Folate + 2 NADPH + 2 H+ (R00940, EC 1.5.1.3). Catalysed by dihydrofolate reductase: HYN86_06805.
Folate <=> Dihydrofolate. Dihydrofolate + NAD+ <=> Folate + NADH + H+ (R02235, EC 1.5.1.3). Catalysed by dihydrofolate reductase: HYN86_06805.
Folate <=> Dihydrofolate. Dihydrofolate + NADP+ <=> Folate + NADPH + H+ (R02236, EC 1.5.1.3). Catalysed by dihydrofolate reductase: HYN86_06805.

The pathway described above: One carbon pool by folate - Flavobacterium fluviale
KEGG pathway ffl00670
Class: Metabolism > Metabolism of cofactors and vitamins

Modules complete in this genome
Methionine degradation (M00035)
Glycine cleavage system (M00621)
